Pentose phosphate pathway in Kaistella chaponensis

Class: Carbohydrate degradation. Proteins placed by automatic annotation (unreviewed entries).

Sub-pathway: D-glyceraldehyde 3-phosphate and beta-D-fructose 6-phosphate from D-ribose 5-phosphate and D-xylulose 5-phosphate (non-oxidative stage)
Step 2 of 3: transaldolase (EC 2.2.1.2). Genes: tal (SAMN05421789_11166, A0A1N7N1X9)
  D-sedoheptulose 7-phosphate + D-glyceraldehyde 3-phosphate = D-erythrose 4-phosphate + beta-D-fructose 6-phosphate [RHEA:17053]
